Organism: Methylobacterium tarhaniae. Proteins placed by automatic annotation (unreviewed entries).

Other members. Genes: lspA (VQ03_18815, A0A0J6SWL9)

Pathway: lipoprotein biosynthesis (signal peptide cleavage) (protein modification) in Methylobacterium tarhaniae.
